# Inositol phosphate metabolism - Victivallales bacterium CCUG 44730
KEGG pathway vbc00562
Organism: Victivallales bacterium CCUG 44730 (Prokaryotes > Bacteria > Lentisphaerota > unclassified Victivallales)
Projected from a reference pathway through KEGG orthologs, so not all of it need apply to this organism.
Class: Metabolism > Carbohydrate metabolism

Reactions:
- 1D-myo-Inositol 3-phosphate => myo-Inositol. 1D-myo-Inositol 3-phosphate + H2O <=> myo-Inositol + Orthophosphate (R01187, EC 3.1.3.25). Catalysed by myo-inositol-1(or 4)-monophosphatase: C5Q97_21105, C5Q97_05350, C5Q97_05660.
- Inositol 1-phosphate => myo-Inositol. Inositol 1-phosphate + H2O <=> myo-Inositol + Orthophosphate (R01185, EC 3.1.3.25). Catalysed by myo-inositol-1(or 4)-monophosphatase: C5Q97_21105, C5Q97_05350, C5Q97_05660.
- 5-Deoxy-D-glucuronate <=> 2-Deoxy-5-keto-D-gluconic acid (R08503, EC 5.3.1.30). Catalysed by 5-deoxy-glucuronate isomerase: iolB (C5Q97_21240).
- Glycerone phosphate => D-Glyceraldehyde 3-phosphate. D-Glyceraldehyde 3-phosphate <=> Glycerone phosphate (R01015, EC 5.3.1.1). Catalysed by triosephosphate isomerase (TIM): C5Q97_12370.
- myo-Inositol 4-phosphate => myo-Inositol. myo-Inositol 4-phosphate + H2O <=> myo-Inositol + Orthophosphate (R01186, EC 3.1.3.25). Catalysed by myo-inositol-1(or 4)-monophosphatase: C5Q97_21105, C5Q97_05350, C5Q97_05660.
- scyllo-Inositol <=> 2,4,6/3,5-Pentahydroxycyclohexanone. scyllo-Inositol + NADP+ <=> 2,4,6/3,5-Pentahydroxycyclohexanone + NADPH + H+ (R09954, EC 1.1.1.-). Catalysed by scyllo-inositol 2-dehydrogenase (NADP+): C5Q97_13130.
